Phosphatidylinositol phosphate biosynthesis in Actinobaculum massiliense ACS-171-V-Col2

Class: Phospholipid metabolism. Proteins placed by automatic annotation (unreviewed entries).

Member. Genes: HMPREF9233_00026 (K9EH26)
  1,2-di-(9Z-octadecenoyl)-sn-glycero-3-cytidine-5'-diphosphate + 1D-myo-inositol 3-phosphate = 1,2-di-(9Z-octadecenoyl)-sn-glycero-3-phospho-(1D-myo-inositol-3-phosphate) + CMP + H(+) [RHEA:61216]
  a CDP-1,2-diacyl-sn-glycerol + 1D-myo-inositol 3-phosphate = a 1,2-diacyl-sn-glycero-3-phospho-(1D-myo-inositol-3-phosphate) + CMP + H(+) [RHEA:60504]
